Organism: Trinickia dinghuensis. Proteins placed by automatic annotation (unreviewed entries).

Sub-pathway: L-tryptophan from chorismate
Step 1 of 5: anthranilate synthase (EC 4.1.3.27). Genes: trpE (DWV00_28020, A0A3D8JS87)
  chorismate + L-glutamine = anthranilate + pyruvate + L-glutamate + H(+) [RHEA:21732]
Step 2 of 5: anthranilate phosphoribosyltransferase (EC 2.4.2.18). Genes: trpD (DWV00_28030, A0A3D8JRW8)
  N-(5-phospho-beta-D-ribosyl)anthranilate + diphosphate = 5-phospho-alpha-D-ribose 1-diphosphate + anthranilate [RHEA:11768]
Step 3 of 5: phosphoribosylanthranilate isomerase (EC 5.3.1.24). Genes: trpF (DWV00_30500, A0A3D8JQX4)
  N-(5-phospho-beta-D-ribosyl)anthranilate = 1-(2-carboxyphenylamino)-1-deoxy-D-ribulose 5-phosphate [RHEA:21540]
Step 4 of 5: indole-3-glycerol-phosphate synthase (EC 4.1.1.48). Genes: trpC (DWV00_28035, A0A3D8JQW1)
  1-(2-carboxyphenylamino)-1-deoxy-D-ribulose 5-phosphate + H(+) = (1S,2R)-1-C-(indol-3-yl)glycerol 3-phosphate + CO2 + H2O [RHEA:23476]
Step 5 of 5: tryptophan synthase (EC 4.2.1.20). Genes: trpA (DWV00_30485, A0A3D8JQP2), trpB (DWV00_30495, A0A3D8JRE5)
  (1S,2R)-1-C-(indol-3-yl)glycerol 3-phosphate + L-serine = D-glyceraldehyde 3-phosphate + L-tryptophan + H2O [RHEA:10532]

Pathway: L-tryptophan biosynthesis (amino-acid biosynthesis) in Trinickia dinghuensis.
